# Phytohormone action > abscisic acid > perception and signalling > perception modulator (SOAR)

Organism: Allium sativum
Source: MapMan bin assignment (PLAZA 5.0)

Genes assigned to this bin (1):
- Asa4G05106

Identifier: 11.1.2.7
Parent bin: Phytohormone action > abscisic acid > perception and signalling
